Organism: Coniochaeta pulveracea. Proteins placed by automatic annotation (unreviewed entries).

Sub-pathway: xanthine from guanine
Step 1 of 1: guanine deaminase (EC 3.5.4.3). Genes: DL546_006238 (A0A420Y7A5), DL546_009539 (A0A420YM75)
  guanine + H2O + H(+) = xanthine + NH4(+) [RHEA:14665]

Pathway: guanine degradation (purine metabolism) in Coniochaeta pulveracea.
